Organism: Mycolicibacterium madagascariense. Proteins placed by automatic annotation (unreviewed entries).

Member: 3-hydroxyacyl-CoA dehydrogenase (EC 1.1.1.35). Genes: fadB (MMAD_46420, A0A7I7XMA5)
  a (3S)-3-hydroxyacyl-CoA + NAD(+) = a 3-oxoacyl-CoA + NADH + H(+) [RHEA:22432]
Other members. Genes: echA21 (MMAD_51470, A0A7I7XPB2)

Pathway: fatty acid beta-oxidation (lipid metabolism) in Mycolicibacterium madagascariense.
